L-serine biosynthesis in Aequorivita viscosa

Class: Amino-acid biosynthesis. Proteins placed by automatic annotation (unreviewed entries).

Sub-pathway: L-serine from 3-phospho-D-glycerate
Step 2 of 3: phosphoserine transaminase (EC 2.6.1.52). Genes: serC (SAMN04487908_1069, A0A1M6E9W1)
  O-phospho-L-serine + 2-oxoglutarate = 3-phosphooxypyruvate + L-glutamate [RHEA:14329]
  4-(phosphooxy)-L-threonine + 2-oxoglutarate = (R)-3-hydroxy-2-oxo-4-phosphooxybutanoate + L-glutamate [RHEA:16573]
